Butanoate metabolism in Enterococcus malodoratus ATCC 43197
Subsystem of EMBL GEMs Enterococcus malodoratus ATCC 43197, a genome-scale metabolic model of Enterococcus malodoratus ATCC 43197. It holds 4 reactions and 5 genes.
The model file names no subsystems; reactions are grouped by the subsystem or pathway that their identifiers have in BiGG, VMH, KEGG or MetaCyc, so a group may be only a fragment of its pathway.

- NAD+ + R R 2 3 Butanediol <-> H+ + NADH + R Acetoin in the cytosol. R R  butanediol dehydrogenase (EC 1.1.1.4), encoded by WP_010740229.1 or PGP85_RS16625.
- ATP + Butyrate (n-C4:0) -> ADP + Butanoyl phosphate in the cytosol. Butyrate kinase (EC 2.7.2.7), encoded by WP_010742135.1.
- Butanoyl-CoA + Phosphate <-> CoA + Butanoyl phosphate in the cytosol. Phosphate butyryltransferase (EC 2.3.1.19), encoded by WP_010739776.1 or WP_010742136.1.
- CO2 + H2O <-> H+ + Bicarbonate in the cytosol. HCO3 equilibration reaction (EC 4.2.1.1), spontaneous (no gene).

Genes: WP_010740229.1, PGP85_RS16625, WP_010742135.1, WP_010739776.1, WP_010742136.1